Aeromonas caviae WP2-W18-ESBL-01
================================

Carbohydrate-active enzymes of this genome, by CAZy family (locus or protein name [GenBank protein]).
Taxonomy ID: 648
Lineage: cellular organisms; Bacteria; Pseudomonadati; Pseudomonadota; Gammaproteobacteria; Aeromonadales; Aeromonadaceae; Aeromonas
Glycoside Hydrolases (GH) in 24 proteins; GlycosylTransferases (GT) in 15 proteins; Carbohydrate Esterases (CE) in 2 proteins; Auxiliary Activitys (AA) in 1 proteins; Carbohydrate-Binding Modules (CBM) in 8 proteins

GH1 (1): WP2W18E01_10560 (fragment) [BBQ29474.1]
GH2 (2): WP2W18E01_01050 [BBQ28523.1]; WP2W18E01_28430 (LacZ) [BBQ31261.1]
GH13 (1): WP2W18E01_33160 [BBQ31734.1]
GH16 (1): WP2W18E01_10540 (BglS) [BBQ29472.1]
GH23 (2): WP2W18E01_18940 (MltF) [BBQ30312.1]; WP2W18E01_20410 [BBQ30459.1]
GH23+CBM50+CBM50+CBM50 (1): WP2W18E01_39950 [BBQ32413.1]
GH32 (1): WP2W18E01_14100 [BBQ29828.1]
GH42 (1): WP2W18E01_25450 (BgaB) [BBQ30963.1]
GH53 (3): WP2W18E01_25530 (GalA) [BBQ30971.1]; WP2W18E01_25460 [BBQ30964.1]; WP2W18E01_25430 [BBQ30961.1]
GH63 (1): WP2W18E01_37320 [BBQ32150.1]
GH102 (1): WP2W18E01_21450 (MltA) [BBQ30563.1]
GH103 (3): WP2W18E01_39680 (Mltβ-1) [BBQ32386.1]; WP2W18E01_36100 (Mltβ-2) [BBQ32028.1]; WP2W18E01_23310 [BBQ30749.1]
GH108 (1): WP2W18E01_38630 [BBQ32281.1]
GHnc (2): WP2W18E01_05850 [BBQ29003.1]; WP2W18E01_22340 [BBQ30652.1]
GT2 (3): WP2W18E01_27530 [BBQ31171.1]; WP2W18E01_06400 (BcsA) [BBQ29058.1]; WP2W18E01_15750 [BBQ29993.1]
GT4 (1): WP2W18E01_15720 [BBQ29990.1]
GT4+CE4 (1): WP2W18E01_00740 [BBQ28492.1]
GT5 (1): WP2W18E01_31670 (GlgA) [BBQ31585.1]
GT9 (2): WP2W18E01_27520 [BBQ31170.1]; WP2W18E01_00770 [BBQ28495.1]
GT35 (1): WP2W18E01_20620 [BBQ30480.1]
GT51 (1): WP2W18E01_33690 (MrcB) [BBQ31787.1]
GT119 (2): WP2W18E01_04020 (FtsW) [BBQ28820.1]; WP2W18E01_36110 (MrdB) [BBQ32029.1]
GT121 (1): WP2W18E01_00750 (fragment) [BBQ28493.1]
GT129 (1): WP2W18E01_15730 [BBQ29991.1]
GTnc (1): WP2W18E01_11550 [BBQ29573.1]
CE11 (1): WP2W18E01_04080 (LpxC) [BBQ28826.1]
AA10+CBM73 (1): WP2W18E01_06260 [BBQ29044.1]
CBM5+GH19 (1): WP2W18E01_21270 [BBQ30545.1]
CBM34+GH13 (1): WP2W18E01_27920 [BBQ31210.1]
CBM41+CBM48+GH13 (1): WP2W18E01_06470 (fragment) [BBQ29065.1]
CBM50 (2): WP2W18E01_08010 [BBQ29219.1]; WP2W18E01_01560 [BBQ28574.1]